Organism: Ceratophyllum demersum
Source: MapMan bin assignment (PLAZA 5.0)

Genes assigned to this bin (2):
- CDE07G1087
- CDE04G2599

MapMan bin: Protein modification > glycosylation > N-linked glycosylation > oligosaccharyl transferase (OST) complex > component HAP6
Identifier: 18.1.1.5.6
Parent bin: Protein modification > glycosylation > N-linked glycosylation > oligosaccharyl transferase (OST) complex
